# Nitrogen metabolism - Sphingobium cloacae
KEGG pathway sclo00910
Organism: Sphingobium cloacae (Prokaryotes > Bacteria > Alphaproteobacteria > Sphingobium)
Derived from the reference map by orthology, which does not show that the pathway is active here.
Only part of this genome's gene assignments is listed here.
Class: Metabolism > Energy metabolism

[Reactions]
  Nitric oxide => Nitrous oxide. 2 Nitric oxide + 2 Ferrocytochrome c + 2 H+ <=> Nitrous oxide + 2 Ferricytochrome c + H2O (R00294, EC 1.7.2.5). Catalysed by nitric oxide reductase subunit B: SCLO_1002150.
  Ammonia => L-Glutamine. ATP + L-Glutamate + Ammonia <=> ADP + Orthophosphate + L-Glutamine (R00253, EC 6.3.1.2). Catalysed by glutamine synthetase: SCLO_1005150.
  L-Glutamate <=> Ammonia. L-Glutamate + NAD+ + H2O <=> 2-Oxoglutarate + Ammonia + NADH + H+ (R00243, EC 1.4.1.2). Catalysed by glutamate dehydrogenase: SCLO_1030230.
  L-Glutamate <=> Ammonia. L-Glutamate + NADP+ + H2O <=> 2-Oxoglutarate + Ammonia + NADPH + H+ (R00248, EC 1.4.1.13, 1.4.1.4). Catalysed by glutamate dehydrogenase (NADP+): SCLO_1025320; glutamate synthase (NADPH) large chain: SCLO_1019120; glutamate synthase (NADPH) small chain: SCLO_1019100.
  L-Glutamine => L-Glutamate. 2 L-Glutamate + NADP+ <=> L-Glutamine + 2-Oxoglutarate + NADPH + H+ (R00114, EC 1.4.1.13). Catalysed by glutamate synthase (NADPH) large chain: SCLO_1019120; glutamate synthase (NADPH) small chain: SCLO_1019100.
  CO2 => HCO3-. HCO3- + H+ <=> CO2 + H2O (R10092, EC 4.2.1.1). Catalysed by carbonic anhydrase: SCLO_1006590, SCLO_1030330.
  2-Nitropropane => Nitrite. Ethylnitronate + Oxygen + Reduced FMN <=> Acetaldehyde + Nitrite + FMN + H2O (R00025, EC 1.13.12.16). Catalysed by nitronate monooxygenase: SCLO_1008420.
  Nitrile => Ammonia. Nitrile + 2 H2O <=> Carboxylate + Ammonia (R00540, EC 3.5.5.1). Catalysed by nitrilase: SCLO_1003220.
